Organism: Oryza sativa Indica Group

Inferred computationally, by protein orthology, from the curated rice pathway; names of forms and residue numbers follow that pathway's proteins.

Steps:

1. 2'-hydroxypseudobaptigenin+NADPH->(-)-sophorol+NADP+
Reaction: 2'-hydroxypseudobaptigenin + NADPH → (-)-sophorol + NADP+
Takes place in: cytosol
Enzyme or catalyst: 2'-hydroxyisoflavone reductase, 2'-hydroxyisoflavone reductase activity (EC 1.3.1.45)
Where:
  2'-hydroxyisoflavone reductase = any of BGIOSGA002552, BGIOSGA002551

Participating genes (2): BGIOSGA002551, BGIOSGA002552

These steps make up the pathway: Maackiain biosynthesis
Plant Reactome R-OSI-1119395

Part of: Secondary metabolism